GDP-alpha-D-mannose biosynthesis in Hucho hucho

Class: Nucleotide-sugar biosynthesis. Proteins placed by automatic annotation (unreviewed entries).

Sub-pathway: alpha-D-mannose 1-phosphate from D-fructose 6-phosphate
Step 1 of 2: mannose-6-phosphate isomerase (EC 5.3.1.8). Genes: ENSHHUG00000034345.1 (A0A4W5P2V6)
  D-mannose 6-phosphate = D-fructose 6-phosphate [RHEA:12356]
Step 2 of 2: phosphomannomutase (EC 5.4.2.8). Genes: ENSHHUG00000016261.1 (A0A4W5LIV5), ENSHHUG00000037601.1 (A0A4W5PJL5), ENSHHUG00000052770.1 (A0A4W5RY92)
  alpha-D-mannose 1-phosphate = D-mannose 6-phosphate [RHEA:11140]

Not placed at a step:
Other members. Genes: ENSHHUG00000005158.1 (A0A4W5JXQ0)
